# Solute transport > carrier-mediated transport > OPT family

Organism: Oryza alta
Source: MapMan bin assignment (PLAZA 5.0)

Solute transport > carrier-mediated transport > OPT family > iron chelator transporter (YSL) (38):
- GWHGAZTO005777
- GWHGAZTO016263
- GWHGAZTO016264
- GWHGAZTO019653
- GWHGAZTO019799
- GWHGAZTO019801
- GWHGAZTO019802
- GWHGAZTO029249
- GWHGAZTO029256
- GWHGAZTO030559
- GWHGAZTO030560
- GWHGAZTO030561
- GWHGAZTO030717
- GWHGAZTO030720
- GWHGAZTO032080
- GWHGAZTO033557
- GWHGAZTO033558
- GWHGAZTO040406
- GWHGAZTO046063
- GWHGAZTO046064
- GWHGAZTO047582
- GWHGAZTO054118
- GWHGAZTO058112
- GWHGAZTO068014
- GWHGAZTO068015
- GWHGAZTO071322
- GWHGAZTO071461
- GWHGAZTO071463
- GWHGAZTO078940
- GWHGAZTO078942
- GWHGAZTO080212
- GWHGAZTO080213
- GWHGAZTO080216
- GWHGAZTO080362
- GWHGAZTO080367
- GWHGAZTO082571
- GWHGAZTO082572
- GWHGAZTO094245

Solute transport > carrier-mediated transport > OPT family > oligopeptide transporter (OPT) (23):
GWHGAZTO003972, GWHGAZTO020233, GWHGAZTO020235, GWHGAZTO021661, GWHGAZTO026703, GWHGAZTO026704, GWHGAZTO031210, GWHGAZTO036696, GWHGAZTO036699, GWHGAZTO036718, GWHGAZTO047859, GWHGAZTO049106, GWHGAZTO056310, GWHGAZTO071875, GWHGAZTO071876, GWHGAZTO076464, GWHGAZTO076609, GWHGAZTO080902, GWHGAZTO085604, GWHGAZTO085606, GWHGAZTO085624, GWHGAZTO094497, GWHGAZTO095747

Identifier: 24.2.10
Parent bin: Solute transport > carrier-mediated transport
Child terms with annotated genes: Solute transport > carrier-mediated transport > OPT family > iron chelator transporter (YSL) (38); Solute transport > carrier-mediated transport > OPT family > oligopeptide transporter (OPT) (23)
